O-Antigen nucleotide sugar biosynthesis - Planococcus halotolerans
KEGG pathway play00541
Organism: Planococcus halotolerans (Prokaryotes > Bacteria > Bacilli > Planococcus)
Derived from the reference map by orthology, which does not show that the pathway is active here.
Only part of this genome's gene assignments is listed here.
Class: Metabolism > Glycan biosynthesis and metabolism

dTDP-L-Rha biosynthesis, Glc-1P => dTDP-L-Rha (module M00793, complete in this genome)
1. D-Glucose 1-phosphate => dTDP-glucose. dTTP + D-Glucose 1-phosphate <=> Diphosphate + dTDP-glucose (R02328, EC 2.7.7.24). Catalysed by glucose-1-phosphate thymidylyltransferase: rfbA (DNR44_008010).
2. dTDP-glucose => dTDP-4-oxo-6-deoxy-D-glucose. dTDP-glucose <=> dTDP-4-oxo-6-deoxy-D-glucose + H2O (R06513, EC 4.2.1.46). Catalysed by dTDP-glucose 4,6-dehydratase: rfbB (DNR44_008025).
3. dTDP-4-oxo-6-deoxy-D-glucose <=> dTDP-4-dehydro-beta-L-rhamnose (R06514, EC 5.1.3.13). Catalysed by dTDP-4-dehydrorhamnose 3,5-epimerase: rfbC (DNR44_008015).
4. dTDP-4-dehydro-beta-L-rhamnose => dTDP-L-rhamnose. dTDP-L-rhamnose + NADP+ <=> dTDP-4-dehydro-beta-L-rhamnose + NADPH + H+ (R02777, EC 1.1.1.133). Catalysed by dTDP-4-dehydrorhamnose reductase: rfbD (DNR44_008020).

UDP-L-FucNAc biosynthesis, UDP-GlcNAc => UDP-L-FucNAc (module M00923, complete in this genome)
1. UDP-N-acetyl-alpha-D-glucosamine => UDP-2-acetamido-2,6-dideoxy-beta-L-arabino-hexos-4-ulose. UDP-N-acetyl-alpha-D-glucosamine <=> UDP-2-acetamido-2,6-dideoxy-beta-L-arabino-hexos-4-ulose + H2O (R09697, EC 4.2.1.115). Catalysed by UDP-N-acetylglucosamine 4,6-dehydratase: DNR44_008525.
2. UDP-2-acetamido-2,6-dideoxy-beta-L-arabino-hexos-4-ulose <=> UDP-2-acetamido-2,6-dideoxy-beta-L-lyxo-4-hexulose (R12553, EC 1.1.1.367). Catalysed by UDP-2-acetamido-2,6-beta-L-arabino-hexul-4-ose reductase: DNR44_008530.
3. UDP-2-acetamido-2,6-dideoxy-beta-L-lyxo-4-hexulose => UDP-2-acetamido-2,6-dideoxy-beta-L-talose. UDP-2-acetamido-2,6-dideoxy-beta-L-lyxo-4-hexulose + NADPH + H+ <=> UDP-2-acetamido-2,6-dideoxy-beta-L-talose + NADP+ (R12552, EC 1.1.1.367). Catalysed by UDP-2-acetamido-2,6-beta-L-arabino-hexul-4-ose reductase: DNR44_008530.
4. UDP-2-acetamido-2,6-dideoxy-beta-L-talose <=> UDP-N-acetyl-beta-L-fucosamine (R10676, EC 5.1.3.28). Catalysed by UDP-N-acetyl-L-fucosamine synthase: DNR44_008535.

UDP-GalNAcA biosynthesis, UDP-GlcNAc => UDP-GalNAcA (module M01036, partly present)
1. UDP-N-acetyl-alpha-D-glucosamine => UDP-N-acetyl-2-amino-2-deoxy-D-glucuronate. UDP-N-acetyl-alpha-D-glucosamine + 2 NAD+ + H2O <=> UDP-N-acetyl-2-amino-2-deoxy-D-glucuronate + 2 NADH + 2 H+ (R00421, EC 1.1.1.136). Catalysed by UDP-N-acetyl-D-glucosamine/UDP-N-acetyl-D-galactosamine dehydrogenase: DNR44_008575.
2. UDP-N-acetyl-2-amino-2-deoxy-D-glucuronate <=> UDP-N-acetyl-D-galactosaminuronic acid. Reaction R08706.
3. From the substrate of step 1: UDP-N-acetyl-alpha-D-glucosamine => UDP-N-acetyl-D-galactosamine. Reaction R00418.
4. UDP-N-acetyl-D-galactosamine => UDP-N-acetyl-D-galactosaminuronic acid. UDP-N-acetyl-D-galactosamine + 2 NAD+ + H2O <=> UDP-N-acetyl-D-galactosaminuronic acid + 2 NADH + 2 H+ (R06894, EC 1.1.1.-). Catalysed by UDP-N-acetyl-D-glucosamine/UDP-N-acetyl-D-galactosamine dehydrogenase: DNR44_008575.

Further reactions
- UDP-N-acetyl-alpha-D-glucosamine => UDP-2-acetamido-4-dehydro-2,6-dideoxyglucose. UDP-N-acetyl-alpha-D-glucosamine <=> UDP-2-acetamido-4-dehydro-2,6-dideoxyglucose + H2O (R10266, EC 4.2.1.135). Catalysed by UDP-N-acetylglucosamine 4,6-dehydratase: DNR44_007965.
- UDP-glucose => UDP-glucuronate. UDP-glucose + H2O + 2 NAD+ <=> UDP-glucuronate + 2 NADH + 2 H+ (R00286, EC 1.1.1.22). Catalysed by UDPglucose 6-dehydrogenase: DNR44_007975.
- UDP-N-acetyl-alpha-D-glucosamine <=> UDP-N-acetyl-D-mannosamine (R00420, EC 5.1.3.14). Catalysed by UDP-N-acetylglucosamine 2-epimerase (non-hydrolysing): DNR44_007675.
- D-Glucose 1-phosphate <=> UDP-glucose. UTP + D-Glucose 1-phosphate <=> Diphosphate + UDP-glucose (R00289, EC 2.7.7.9). Catalysed by UTP--glucose-1-phosphate uridylyltransferase: galU (DNR44_007970), galU (DNR44_008265), galU (DNR44_008570).
- N-Acetyl-alpha-D-glucosamine 1-phosphate => UDP-N-acetyl-alpha-D-glucosamine. UTP + N-Acetyl-alpha-D-glucosamine 1-phosphate <=> Diphosphate + UDP-N-acetyl-alpha-D-glucosamine (R00416, EC 2.7.7.23). Catalysed by bifunctional UDP-N-acetylglucosamine pyrophosphorylase / glucosamine-1-phosphate N-acetyltransferase: glmU (DNR44_003420).

Modules complete in this genome
- dTDP-L-Rha biosynthesis, Glc-1P => dTDP-L-Rha (M00793)
- UDP-L-FucNAc biosynthesis, UDP-GlcNAc => UDP-L-FucNAc (M00923)
